Pathway: Phenazine biosynthesis - Streptomyces seoulensis
KEGG pathway sseo00405
Organism: Streptomyces seoulensis (Prokaryotes > Bacteria > Actinomycetota > Streptomyces)
The steps and any description are KEGG's general ones. This genome's genes are matched to them by orthology.
Class: Metabolism > Biosynthesis of other secondary metabolites

Pyocyanine biosynthesis, chorismate => pyocyanine (module M00835, partly present):
1) Chorismate => 2-Amino-2-deoxyisochorismate. 2-Amino-2-deoxyisochorismate + L-Glutamate <=> Chorismate + L-Glutamine (R08956, EC 2.6.1.86). Catalysed by 2-amino-4-deoxychorismate synthase: D0Z67_01710, D0Z67_07430.
2) 2-Amino-2-deoxyisochorismate => (5S,6S)-6-Amino-5-hydroxycyclohexa-1,3-diene-1-carboxylate. 2-Amino-2-deoxyisochorismate + H2O <=> (5S,6S)-6-Amino-5-hydroxycyclohexa-1,3-diene-1-carboxylate + Pyruvate (R11463, EC 3.3.2.15). Catalysed by trans-2,3-dihydro-3-hydroxyanthranilic acid synthase: D0Z67_01715.
3) (5S,6S)-6-Amino-5-hydroxycyclohexa-1,3-diene-1-carboxylate <=> (1R,6S)-6-Amino-5-oxocyclohex-2-ene-1-carboxylate (R09707, EC 5.3.3.17). Catalysed by trans-2,3-dihydro-3-hydroxyanthranilate isomerase: D0Z67_01700.
4) (1R,6S)-6-Amino-5-oxocyclohex-2-ene-1-carboxylate => (1R,5aS,6R)-4a-Hydroxy-1,4,4a,5,5a,6,9,10a-octahydrophenazine-1,6-dicarboxylate. 2 (1R,6S)-6-Amino-5-oxocyclohex-2-ene-1-carboxylate <=> (1R,5aS,6R)-4a-Hydroxy-1,4,4a,5,5a,6,9,10a-octahydrophenazine-1,6-dicarboxylate + H2O (R11568). Catalysed by phenazine biosynthesis protein: D0Z67_01725.
5) (1R,5aS,6R)-4a-Hydroxy-1,4,4a,5,5a,6,9,10a-octahydrophenazine-1,6-dicarboxylate => (1R,6R)-1,4,5,5a,6,9-Hexahydrophenazine-1,6-dicarboxylate. (1R,5aS,6R)-4a-Hydroxy-1,4,4a,5,5a,6,9,10a-octahydrophenazine-1,6-dicarboxylate <=> (1R,6R)-1,4,5,5a,6,9-Hexahydrophenazine-1,6-dicarboxylate + H2O (R11569). Catalysed by phenazine biosynthesis protein: D0Z67_01725.
6) (1R,6R)-1,4,5,5a,6,9-Hexahydrophenazine-1,6-dicarboxylate => (1R,10aS)-1,4,10,10a-Tetrahydrophenazine-1-carboxylate. (1R,6R)-1,4,5,5a,6,9-Hexahydrophenazine-1,6-dicarboxylate + Oxygen <=> (1R,10aS)-1,4,10,10a-Tetrahydrophenazine-1-carboxylate + Hydrogen peroxide + CO2 (R11570). Non-enzymatic.
7) (1R,10aS)-1,4,10,10a-Tetrahydrophenazine-1-carboxylate => (10aS)-10,10a-Dihydrophenazine-1-carboxylate. (1R,10aS)-1,4,10,10a-Tetrahydrophenazine-1-carboxylate + Oxygen <=> (10aS)-10,10a-Dihydrophenazine-1-carboxylate + Hydrogen peroxide (R11491, EC 1.10.3.16). Catalysed by dihydrophenazinedicarboxylate synthase: pdxH (D0Z67_01695).
8) (10aS)-10,10a-Dihydrophenazine-1-carboxylate <=> 5,10-Dihydrophenazine-1-carboxylate (R11576). Non-enzymatic.
9) 5,10-Dihydrophenazine-1-carboxylate => Phenazine-1-carboxylate. 5,10-Dihydrophenazine-1-carboxylate + Oxygen <=> Phenazine-1-carboxylate + Hydrogen peroxide (R11577). Non-enzymatic.
10) Phenazine-1-carboxylate => 5-Methylphenazine-1-carboxylate. Reaction R11533. No gene is listed for this step.
11) 5-Methylphenazine-1-carboxylate => Pyocyanine. Reaction R11346. No gene is listed for this step.

Further reactions:
  Chorismate => Anthranilate. Chorismate + L-Glutamine <=> Anthranilate + Pyruvate + L-Glutamate (R00986, EC 4.1.3.27). Catalysed by anthranilate synthase component I: D0Z67_07040.
  (1R,6R)-1,4,5,5a,6,9-Hexahydrophenazine-1,6-dicarboxylate => (1R,10aS)-1,4,10,10a-Tetrahydrophenazine-1,6-dicarboxylate. (1R,6R)-1,4,5,5a,6,9-Hexahydrophenazine-1,6-dicarboxylate + Oxygen <=> (1R,10aS)-1,4,10,10a-Tetrahydrophenazine-1,6-dicarboxylate + Hydrogen peroxide (R11489, EC 1.10.3.16). Catalysed by dihydrophenazinedicarboxylate synthase: pdxH.
  (1R,10aS)-1,4,10,10a-Tetrahydrophenazine-1,6-dicarboxylate => (5aS)-5,5a-Dihydrophenazine-1,6-dicarboxylate. (1R,10aS)-1,4,10,10a-Tetrahydrophenazine-1,6-dicarboxylate + Oxygen <=> (5aS)-5,5a-Dihydrophenazine-1,6-dicarboxylate + Hydrogen peroxide (R11490, EC 1.10.3.16). Catalysed by dihydrophenazinedicarboxylate synthase: pdxH.
  (1R)-1,4,5,10-Tetrahydrophenazine-1-carboxylate => 5,10-Dihydrophenazine-1-carboxylate. (1R)-1,4,5,10-Tetrahydrophenazine-1-carboxylate + Oxygen <=> 5,10-Dihydrophenazine-1-carboxylate + Hydrogen peroxide (R11492, EC 1.10.3.16). Catalysed by dihydrophenazinedicarboxylate synthase: pdxH.
